Ligand: myoc
Organism: Danio rerio

Receptors in cell-cell communication lists:
1. fzd1: listed by ConnectomeDB2025; inferred from the human pair; PMID 19188438
2. fzd10: listed by ConnectomeDB2025; inferred from the human pair; PMID 19188438
3. fzd4: listed by ConnectomeDB2025; inferred from the human pair; PMID 19188438
4. fzd7b: listed by ConnectomeDB2025; inferred from the human pair; PMID 19188438